# N-Glycan biosynthesis - Vespula pensylvanica (western yellowjacket)
KEGG pathway vps00510
Organism: Vespula pensylvanica (western yellowjacket) (Eukaryotes > Animals > Insects > Hymenoptera)
The steps and any description are KEGG's general ones. This genome's genes are matched to them by orthology.
Class: Metabolism > Glycan biosynthesis and metabolism

N-glycan precursor biosynthesis (module M00055, complete in this genome):
(1) Dolichyl phosphate => N-Acetyl-D-glucosaminyldiphosphodolichol. UDP-N-acetyl-alpha-D-glucosamine + Dolichyl phosphate <=> UMP + N-Acetyl-D-glucosaminyldiphosphodolichol (R05969, EC 2.7.8.15). Catalysed by UDP-N-acetylglucosamine--dolichyl-phosphate N-acetylglucosaminephosphotransferase: Alg7 (122626982).
(2) N-Acetyl-D-glucosaminyldiphosphodolichol => N,N'-Chitobiosyldiphosphodolichol. UDP-N-acetyl-D-glucosamine + N-Acetyl-D-glucosaminyldiphosphodolichol <=> UDP + N,N'-Chitobiosyldiphosphodolichol (R05970, EC 2.4.1.141). Catalysed by beta-1,4-N-acetylglucosaminyltransferase: 122627658, Alg13 (122632915); beta-1,4-N-acetylglucosaminyltransferase: Alg14 (122636953).
(3) N,N'-Chitobiosyldiphosphodolichol => (GlcNAc)2 (Man)1 (PP-Dol)1. GDP-D-mannose + N,N'-Chitobiosyldiphosphodolichol <=> GDP + G00003 (R05972, EC 2.4.1.142). Catalysed by beta-1,4-mannosyltransferase: 122628761.
(4) (GlcNAc)2 (Man)1 (PP-Dol)1 => (GlcNAc)2 (Man)2 (PP-Dol)1. GDP-D-mannose + G00003 <=> GDP + G00004 (R05973, EC 2.4.1.132). Catalysed by alpha-1,3/alpha-1,6-mannosyltransferase: Alg2 (122630830).
(5) (GlcNAc)2 (Man)2 (PP-Dol)1 => (GlcNAc)2 (Man)3 (PP-Dol)1. GDP-D-mannose + G00004 <=> GDP + G00005 (R06238, EC 2.4.1.257). Catalysed by alpha-1,3/alpha-1,6-mannosyltransferase: Alg2.
(6) (GlcNAc)2 (Man)3 (PP-Dol)1 => (GlcNAc)2 (Man)4 (PP-Dol)1. G00005 + GDP-D-mannose <=> G10526 + GDP (R06127, EC 2.4.1.131). Catalysed by alpha-1,2-mannosyltransferase: Alg11 (122630586).
(7) (GlcNAc)2 (Man)4 (PP-Dol)1 => (GlcNAc)2 (Man)5 (PP-Dol)1. G10526 + GDP-D-mannose <=> G00006 + GDP (R06128, EC 2.4.1.131). Catalysed by alpha-1,2-mannosyltransferase: Alg11.
(8) (GlcNAc)2 (Man)5 (PP-Dol)1 => (GlcNAc)2 (Man)6 (PP-Dol)1. Dolichyl phosphate D-mannose + G00006 <=> Dolichyl phosphate + G10595 (R06258, EC 2.4.1.258). Catalysed by alpha-1,3-mannosyltransferase: Alg3 (122630613).
(9) (GlcNAc)2 (Man)6 (PP-Dol)1 => (GlcNAc)2 (Man)7 (PP-Dol)1. Dolichyl phosphate D-mannose + G10595 <=> Dolichyl phosphate + G10596 (R06259, EC 2.4.1.259). Catalysed by alpha-1,2-mannosyltransferase: Alg9 (122632846).
(10) (GlcNAc)2 (Man)7 (PP-Dol)1 => (GlcNAc)2 (Man)8 (PP-Dol)1. Dolichyl phosphate D-mannose + G10596 <=> Dolichyl phosphate + G10597 (R06260, EC 2.4.1.260). Catalysed by alpha-1,6-mannosyltransferase: Alg12 (122631077).
(11) (GlcNAc)2 (Man)8 (PP-Dol)1 => (GlcNAc)2 (Man)9 (PP-Dol)1. Dolichyl phosphate D-mannose + G10597 <=> Dolichyl phosphate + G00007 (R06261, EC 2.4.1.261). Catalysed by alpha-1,2-mannosyltransferase: Alg9.
(12) From the substrate of step 1: Dolichyl phosphate => Dolichyl beta-D-glucosyl phosphate. UDP-glucose + Dolichyl phosphate <=> UDP + Dolichyl beta-D-glucosyl phosphate (R01005, EC 2.4.1.117). Catalysed by dolichyl-phosphate beta-glucosyltransferase: wol (122629974).
(13) Dolichyl beta-D-glucosyl phosphate + (GlcNAc)2 (Man)9 (PP-Dol)1 => (Glc)1 (GlcNAc)2 (Man)9 (PP-Dol)1. Dolichyl D-glucosyl phosphate + G00007 <=> Dolichyl phosphate + G10598 (R06262, EC 2.4.1.267). Catalysed by alpha-1,3-glucosyltransferase: 122627190.
(14) (Glc)1 (GlcNAc)2 (Man)9 (PP-Dol)1 => (Glc)2 (GlcNAc)2 (Man)9 (PP-Dol)1. Dolichyl D-glucosyl phosphate + G10598 <=> Dolichyl phosphate + G10599 (R06263, EC 2.4.1.265). Catalysed by alpha-1,3-glucosyltransferase: xit (122626964).
(15) (Glc)2 (GlcNAc)2 (Man)9 (PP-Dol)1 => (Glc)3 (GlcNAc)2 (Man)9 (PP-Dol)1. Dolichyl D-glucosyl phosphate + G10599 <=> Dolichyl phosphate + G00008 (R06264, EC 2.4.1.256). Catalysed by alpha-1,2-glucosyltransferase: Alg10 (122630711).

N-glycan precursor trimming (module M00073, complete in this genome):
(1) (Glc)3 (GlcNAc)2 (Man)9 (Asn)1 => (Glc)2 (GlcNAc)2 (Man)9 (Asn)1. H2O + G00009 <=> beta-D-Glucose + G00171 (R05979, EC 3.2.1.106). Catalysed by mannosyl-oligosaccharide glucosidase: GCS1 (122628233).
(2) (Glc)2 (GlcNAc)2 (Man)9 (Asn)1 => (Glc)1 (GlcNAc)2 (Man)9 (Asn)1. H2O + G00171 <=> D-Glucose + G00010 (R05980, EC 3.2.1.207). Catalysed by mannosyl-oligosaccharide alpha-1,3-glucosidase: GCS2alpha (122633161).
(3) (Glc)1 (GlcNAc)2 (Man)9 (Asn)1 => (GlcNAc)2 (Man)9 (Asn)1. H2O + G00010 <=> D-Glucose + G00011 (R05981, EC 3.2.1.207). Catalysed by mannosyl-oligosaccharide alpha-1,3-glucosidase: GCS2alpha.
(4) (GlcNAc)2 (Man)9 (Asn)1 => (GlcNAc)2 (Man)8 (Asn)1. H2O + G00011 <=> D-Mannose + G10694 (R06722, EC 3.2.1.209). Catalysed by endoplasmic reticulum Man9GlcNAc2 1,2-alpha-mannosidase: alpha-Man-Ib (122627052).
(5) (GlcNAc)2 (Man)8 (Asn)1 => (GlcNAc)2 (Man)5 (Asn)1. G10694 + 3 H2O <=> G00012 + 3 D-Mannose (R12479, EC 3.2.1.113). Catalysed by mannosyl-oligosaccharide alpha-1,2-mannosidase: alpha-Man-Ia (122628573).

N-glycan biosynthesis, complex type (module M00075, partly present):
(1) (GlcNAc)3 (Man)5 (Asn)1 => (GlcNAc)3 (Man)3 (Asn)1. G00013 + 2 H2O <=> G00014 + 2 alpha-D-Mannose (R05984, EC 3.2.1.114). Catalysed by alpha-mannosidase II: alpha-Man-IIa (122636855).
(2) (GlcNAc)3 (Man)3 (Asn)1 => (GlcNAc)4 (Man)3 (Asn)1. UDP-N-acetyl-D-glucosamine + G00014 <=> UDP + G00015 (R05985, EC 2.4.1.143). Catalysed by alpha-1,6-mannosyl-glycoprotein beta-1,2-N-acetylglucosaminyltransferase: Mgat2 (122635554).
(3) (GlcNAc)4 (Man)3 (Asn)1 => (GlcNAc)5 (Man)3 (Asn)1. UDP-N-acetyl-D-glucosamine + G00015 <=> UDP + G00019 (R05986, EC 2.4.1.144). Catalysed by beta-1,4-mannosyl-glycoprotein beta-1,4-N-acetylglucosaminyltransferase: Mgat3 (122626981).
(4) From the product of step 2: (GlcNAc)4 (Man)3 (Asn)1 => (GlcNAc)5 (Man)3 (Asn)1. UDP-N-acetyl-D-glucosamine + G00015 <=> UDP + G00020 (R05987, EC 2.4.1.145). Catalysed by alpha-1,3-mannosylglycoprotein beta-1,4-N-acetylglucosaminyltransferase A/B: Mgat4a (122634103).
(5) (GlcNAc)5 (Man)3 (Asn)1 => (GlcNAc)6 (Man)3 (Asn)1. Reaction R05991. No gene is listed for this step.
(6) (GlcNAc)6 (Man)3 (Asn)1 => (GlcNAc)7 (Man)3 (Asn)1. Reaction R05992. No gene is listed for this step.
(7) From the product of step 2: (GlcNAc)4 (Man)3 (Asn)1 => Core fucose. GDP-L-fucose + G00015 <=> GDP + Core fucose (R05988, EC 2.4.1.68). Catalysed by glycoprotein 6-alpha-L-fucosyltransferase: FucT6 (122626933).
(8) Core fucose => (Gal)2 (GlcNAc)4 (LFuc)1 (Man)3 (Asn)1. Reaction R05989. No gene is listed for this step.
(9) (Gal)2 (GlcNAc)4 (LFuc)1 (Man)3 (Asn)1 => DS 3. Reaction R05990. No gene is listed for this step.

Further reactions:
- (Glc)3 (GlcNAc)2 (Man)9 (PP-Dol)1 + Protein asparagine => Dolichyl diphosphate + (Glc)3 (GlcNAc)2 (Man)9 (Asn)1. Protein asparagine + G00008 <=> Dolichyl diphosphate + G00009 (R05976, EC 2.4.99.18). Catalysed by dolichyl-diphosphooligosaccharide---protein glycosyltransferase subunit 4: 122633030; dolichyl-diphosphooligosaccharide---protein glycosyltransferase: Stt3A (122626967), Stt3B (122637140); dolichyl-diphosphooligosaccharide---protein glycosyltransferase subunit 1 (ribophorin I): Rpn1 (122629939); dolichyl-diphosphooligosaccharide---protein glycosyltransferase subunit 2 (ribophorin II): OstDelta (122629667); dolichyl-diphosphooligosaccharide---protein glycosyltransferase subunit DAD1/OST2: Dad1 (122634829); dolichyl-diphosphooligosaccharide---protein glycosyltransferase subunit DDOST/WBP1: Ost48 (122628792); dolichyl-diphosphooligosaccharide---protein glycosyltransferase subunit MAGT1/TUSC3: Ostgamma (122627437); oligosaccharyltransferase complex subunit OSTC: 122632670; transmembrane protein 258: kud (122632999); dolichyl-diphosphooligosaccharide--protein glycosyltransferase subunit KCP2: 122635720.
- Dolichol => Dolichyl phosphate. CTP + Dolichol <=> CDP + Dolichyl phosphate (R01018, EC 2.7.1.108). Catalysed by dolichol kinase: Dolk (122637120).
- GDP-mannose + Dolichyl phosphate => Dolichyl phosphate D-mannose. GDP-mannose + Dolichyl phosphate <=> GDP + Dolichyl phosphate D-mannose (R01009, EC 2.4.1.83). Catalysed by dolichol-phosphate mannosyltransferase: Dpm1 (122628469).
- (GlcNAc)2 (Man)5 (Asn)1 => (GlcNAc)3 (Man)5 (Asn)1. UDP-N-acetyl-D-glucosamine + G00012 <=> UDP + G00013 (R05983, EC 2.4.1.101). Catalysed by alpha-1,3-mannosyl-glycoprotein beta-1,2-N-acetylglucosaminyltransferase: Mgat1 (122629162).
- Dolichyl diphosphate => Dolichyl phosphate. Dolichyl diphosphate + H2O <=> Dolichyl phosphate + Orthophosphate (R01004, EC 3.6.1.43). Catalysed by dolichyldiphosphatase: 122632616.
- Polyprenol => Dolichol. Dolichol + NADP+ <=> Polyprenol + NADPH + H+ (R12299, EC 1.3.1.94). Catalysed by 3-oxo-5-alpha-steroid 4-dehydrogenase 3 / polyprenol reductase: 122628099.
- ditrans,polycis-Polyprenal => Dolichal. Dolichal + NADP+ <=> ditrans,polycis-Polyprenal + NADPH + H+ (R13444, EC 1.3.1.94). Catalysed by 3-oxo-5-alpha-steroid 4-dehydrogenase 3 / polyprenol reductase: 122628099.

Interactions and regulation (reference wiring, genes placed by orthology):
- alpha-Man-Ib is linked to alpha-Man-Ia (relation type not given).
- alpha-Man-Ia is linked to Mgat1 (relation type not given).

Modules complete in this genome:
- N-glycan precursor biosynthesis (M00055)
- N-glycosylation by oligosaccharyltransferase (M00072)
- N-glycan precursor trimming (M00073)
